One subsystem of AGORA2 Hydrotalea flava isolate 2, a genome-scale metabolic model of Hydrotalea flava isolate 2, version 2.01: 3 reactions and 1 gene.
Reactions are grouped by the subsystem they have in other AGORA2 strains.

- 4-Aminobutanal + H2O + NAD+ → 4-Aminobutanoate + 2 H+ + NADH in the cytoplasm. Aminobutyraldehyde Dehydrogenase (EC 1.2.1.-, 1.2.1.19, 1.2.1.3), encoded by BC379_RS03275. Rhea 19108; KEGG R02549; MetaNetX MNXR95191.
- 4-Aminobutanal + H2O + NADP+ ⇌ 4-Aminobutanoate + 2 H+ + NADPH in the cytoplasm. 4-Aminobutyraldehyde:nad[c]+ oxidoreductase (EC 1.2.1.3), encoded by BC379_RS03275. MetaNetX MNXR14923.
- beta-Aminopropion aldehyde + H2O + NAD+ → beta-alanine + 2 H+ + NADH in the cytoplasm. Beta-Aminopropion Aldehyde:NAD+ Oxidoreductase, encoded by BC379_RS03275. MetaNetX MNXR95891.

Subsystem: Beta-alanine metabolism